# RNA polymerase - Proteiniclasticum sp. QWL-01
KEGG pathway proq03020
Organism: Proteiniclasticum sp. QWL-01 (Prokaryotes > Bacteria > Clostridia > Proteiniclasticum)
Derived from the reference map by orthology, which does not show that the pathway is active here.
Only part of this genome's gene assignments is listed here.
Class: Genetic Information Processing > Transcription

## Genes
* rpoB (P6M73_01955): DNA-directed RNA polymerase subunit beta [K03043; EC 2.7.7.6]
* rpoC (P6M73_01960): DNA-directed RNA polymerase subunit beta' [K03046; EC 2.7.7.6]
* rpoZ (P6M73_07155): DNA-directed RNA polymerase subunit omega [K03060; EC 2.7.7.6]
